Pathway: Aminoacyl-tRNA biosynthesis - Actinoalloteichus hymeniacidonis
KEGG pathway ahm00970
Organism: Actinoalloteichus hymeniacidonis (Prokaryotes > Bacteria > Actinomycetota > Actinoalloteichus)
Genes are placed on KEGG's reference pathway by orthology. The organism may not use every step.
Class: Genetic Information Processing > Translation

Reactions
  L-Tyrosine => L-Tyrosyl-tRNA(Tyr). ATP + L-Tyrosine + tRNA(Tyr) <=> AMP + Diphosphate + L-Tyrosyl-tRNA(Tyr) (R02918, EC 6.1.1.1). Catalysed by tyrosyl-tRNA synthetase: TL08_18085.
  L-Alanine => L-Alanyl-tRNA. ATP + L-Alanine + tRNA(Ala) <=> AMP + Diphosphate + L-Alanyl-tRNA (R03038, EC 6.1.1.7). Catalysed by alanyl-tRNA synthetase: TL08_11360.
  L-Arginine => L-Arginyl-tRNA(Arg). ATP + L-Arginine + tRNA(Arg) <=> AMP + Diphosphate + L-Arginyl-tRNA(Arg) (R03646, EC 6.1.1.19). Catalysed by arginyl-tRNA synthetase: TL08_00170, TL08_07230.
  L-Asparaginyl-tRNA(Asn) => L-Aspartyl-tRNA(Asn). L-Asparaginyl-tRNA(Asn) + L-Glutamate + Orthophosphate + ADP <=> L-Aspartyl-tRNA(Asn) + L-Glutamine + ATP + H2O (R04212, EC 6.3.5.6). Catalysed by aspartyl-tRNA(Asn)/glutamyl-tRNA(Gln) amidotransferase subunit A: TL08_10955, TL08_17000, TL08_22825; aspartyl-tRNA(Asn)/glutamyl-tRNA(Gln) amidotransferase subunit B: TL08_22805; aspartyl-tRNA(Asn)/glutamyl-tRNA(Gln) amidotransferase subunit C: TL08_22830.
  L-Cysteine => L-Cysteinyl-tRNA(Cys). ATP + L-Cysteine + tRNA(Cys) <=> AMP + Diphosphate + L-Cysteinyl-tRNA(Cys) (R03650, EC 6.1.1.16). Catalysed by cysteinyl-tRNA synthetase: TL08_01865.
  Glutaminyl-tRNA => L-Glutamyl-tRNA(Gln). Glutaminyl-tRNA + L-Glutamate + Orthophosphate + ADP <=> L-Glutamyl-tRNA(Gln) + L-Glutamine + ATP + H2O (R03905, EC 6.3.5.7). Catalysed by aspartyl-tRNA(Asn)/glutamyl-tRNA(Gln) amidotransferase subunit A: TL08_10955, TL08_17000, TL08_22825; aspartyl-tRNA(Asn)/glutamyl-tRNA(Gln) amidotransferase subunit B: TL08_22805; aspartyl-tRNA(Asn)/glutamyl-tRNA(Gln) amidotransferase subunit C: TL08_22830.
  Glycine => Glycyl-tRNA(Gly). ATP + Glycine + tRNA(Gly) <=> AMP + Diphosphate + Glycyl-tRNA(Gly) (R03654, EC 6.1.1.14). Catalysed by glycyl-tRNA synthetase: TL08_21265; glycyl-tRNA synthetase: TL08_15575.
  L-Histidine => L-Histidyl-tRNA(His). ATP + L-Histidine + tRNA(His) <=> AMP + Diphosphate + L-Histidyl-tRNA(His) (R03655, EC 6.1.1.21). Catalysed by histidyl-tRNA synthetase: TL08_20505.
  L-Isoleucine => L-Isoleucyl-tRNA(Ile). ATP + L-Isoleucine + tRNA(Ile) <=> AMP + Diphosphate + L-Isoleucyl-tRNA(Ile) (R03656, EC 6.1.1.5). Catalysed by isoleucyl-tRNA synthetase: TL08_09560.
  L-Leucine => L-Leucyl-tRNA. ATP + L-Leucine + tRNA(Leu) <=> AMP + Diphosphate + L-Leucyl-tRNA (R03657, EC 6.1.1.4). Catalysed by leucyl-tRNA synthetase: TL08_27005.
  L-Lysine => L-Lysyl-tRNA. ATP + L-Lysine + tRNA(Lys) <=> AMP + Diphosphate + L-Lysyl-tRNA (R03658, EC 6.1.1.6). Catalysed by lysyl-tRNA synthetase, class II: TL08_01730.
  L-Methionine => L-Methionyl-tRNA. ATP + L-Methionine + tRNA(Met) <=> AMP + Diphosphate + L-Methionyl-tRNA (R03659, EC 6.1.1.10). Catalysed by methionyl-tRNA synthetase: TL08_03530.
  L-Methionyl-tRNA + 10-Formyltetrahydrofolate <=> Tetrahydrofolate + N-Formylmethionyl-tRNA (R03940, EC 2.1.2.9). Catalysed by methionyl-tRNA formyltransferase: TL08_11565.
  L-Phenylalanine => L-Phenylalanyl-tRNA(Phe). ATP + L-Phenylalanine + tRNA(Phe) <=> AMP + Diphosphate + L-Phenylalanyl-tRNA(Phe) (R03660, EC 6.1.1.20). Catalysed by phenylalanyl-tRNA synthetase alpha chain: TL08_18160; phenylalanyl-tRNA synthetase beta chain: TL08_18155.
  L-Proline => L-Prolyl-tRNA(Pro). ATP + L-Proline + tRNA(Pro) <=> AMP + Diphosphate + L-Prolyl-tRNA(Pro) (R03661, EC 6.1.1.15). Catalysed by prolyl-tRNA synthetase: TL08_09125.
  L-Serine => L-Seryl-tRNA(Ser). ATP + L-Serine + tRNA(Ser) <=> AMP + Diphosphate + L-Seryl-tRNA(Ser) (R03662, EC 6.1.1.11). Catalysed by seryl-tRNA synthetase: TL08_10770.
  L-Threonine => L-Threonyl-tRNA(Thr). ATP + L-Threonine + tRNA(Thr) <=> AMP + Diphosphate + L-Threonyl-tRNA(Thr) (R03663, EC 6.1.1.3). Catalysed by threonyl-tRNA synthetase: TL08_10335, TL08_26900.
  L-Tryptophan => L-Tryptophanyl-tRNA(Trp). ATP + L-Tryptophan + tRNA(Trp) <=> AMP + Diphosphate + L-Tryptophanyl-tRNA(Trp) (R03664, EC 6.1.1.2). Catalysed by tryptophanyl-tRNA synthetase: TL08_10025.
  L-Valine => L-Valyl-tRNA(Val). ATP + L-Valine + tRNA(Val) <=> AMP + Diphosphate + L-Valyl-tRNA(Val) (R03665, EC 6.1.1.9). Catalysed by valyl-tRNA synthetase: TL08_08100, TL08_17520.
  L-Aspartate => L-Aspartyl-tRNA(Asp). tRNA(Asp) + L-Aspartate + ATP <=> L-Aspartyl-tRNA(Asp) + Diphosphate + AMP (R05577, EC 6.1.1.12). Catalysed by aspartyl-tRNA synthetase: TL08_11305.
  L-Glutamate => L-Glutamyl-tRNA(Glu). tRNA(Glu) + L-Glutamate + ATP <=> L-Glutamyl-tRNA(Glu) + Diphosphate + AMP (R05578, EC 6.1.1.17). Catalysed by glutamyl-tRNA synthetase: TL08_22675.
  L-Serine => L-Seryl-tRNA(Sec). ATP + L-Serine + tRNA(Sec) <=> AMP + Diphosphate + L-Seryl-tRNA(Sec) (R08218, EC 6.1.1.11). Catalysed by seryl-tRNA synthetase: TL08_10770.
  L-Seryl-tRNA(Sec) => L-Selenocysteinyl-tRNA(Sec). L-Seryl-tRNA(Sec) + Selenophosphoric acid <=> L-Selenocysteinyl-tRNA(Sec) + Orthophosphate (R08219, EC 2.9.1.1). Catalysed by L-seryl-tRNA(Ser) seleniumtransferase: TL08_16920.

Other genes on the map
  TL08_t00055: tRNA-Ala [K14218]
  TL08_t03290: tRNA-Ala [K14218]
  TL08_t05165: tRNA-Ala [K14218]
  TL08_t00795: tRNA-Arg [K14219]
  TL08_t03195: tRNA-Arg [K14219]
  TL08_t07200: tRNA-Arg [K14219]
  TL08_t07815: tRNA-Arg [K14219]
  TL08_t21215: tRNA-Asn [K14220]
  TL08_t00065: tRNA-Glu [K14221]
  TL08_t25700: tRNA-Asp [K14221]
  TL08_t18690: tRNA-Cys [K14222]
  TL08_t03710: tRNA-Gln [K14223]
  TL08_t22665: tRNA-Gln [K14223]
  TL08_t22660: tRNA-Glu [K14224]
  TL08_t25705: tRNA-Glu [K14224]
  TL08_t00345: tRNA-Gly [K14225]
  TL08_t08030: tRNA-Gly [K14225]
  TL08_t18685: tRNA-Gly [K14225]
  TL08_t26595: tRNA-Gly [K14225]
  TL08_t06970: tRNA-His [K14226]
  TL08_t00045: tRNA-Ile [K14227]
  TL08_t00160: tRNA-Leu [K14228]
  TL08_t03835: tRNA-Leu [K14228]
  TL08_t07125: tRNA-Leu [K14228]
  TL08_t10180: tRNA-Leu [K14228]
  TL08_t14300: tRNA-Leu [K14228]
  TL08_t06890: tRNA-Lys [K14229]
  TL08_t25800: tRNA-Lys [K14229]
  TL08_t02845: tRNA-Met [K14230]
  TL08_t04940: tRNA-Met [K14230]
  TL08_t06405: tRNA-Met [K14230]
  TL08_t21030: tRNA-Met [K14230]
  TL08_t25695: tRNA-Phe [K14231]
  TL08_t01190: tRNA-Pro [K14232]
  TL08_t08040: tRNA-Pro [K14232]
  TL08_t15955: tRNA-Pro [K14232]
  TL08_t00760: tRNA-OTHER [K14233]
  TL08_t00790: tRNA-Ser [K14233]
  TL08_t00850: tRNA-Ser [K14233]
  TL08_t01035: tRNA-Ser [K14233]
  TL08_t01525: tRNA-Thr [K14234]
  TL08_t01980: tRNA-Thr [K14234]
  TL08_t02840: tRNA-Thr [K14234]
  TL08_t02870: tRNA-Trp [K14235]
  TL08_t02825: tRNA-Tyr [K14236]
  TL08_t18665: tRNA-Val [K14237]
  TL08_t18695: tRNA-Val [K14237]
  TL08_t22140: tRNA-Val [K14237]
